# Solute transport > carrier-mediated transport > VIT family > iron cation transporter (VTL)

Organism: Davidia involucrata
Source: MapMan bin assignment (PLAZA 5.0)

Genes assigned to this bin (10):
- Dinv19324
- Dinv24222
- Dinv24236
- Dinv24239
- Dinv24240
- Dinv24241
- Dinv24398
- Dinv25850
- Dinv28291
- Dinv41093

Identifier: 24.2.12.3
Parent bin: Solute transport > carrier-mediated transport > VIT family
